Prephenate biosynthesis in Floccifex porci

Class: Metabolic intermediate biosynthesis. Proteins placed by automatic annotation (unreviewed entries).

Sub-pathway: prephenate from chorismate
Step 1 of 1: chorismate mutase (EC 5.4.99.5); prephenate dehydratase (EC 4.2.1.51). Genes: FYJ50_01330 (A0A7X2N1M5)
  chorismate = prephenate [RHEA:13897]
  prephenate + H(+) = 3-phenylpyruvate + CO2 + H2O [RHEA:21648]
